# Carbon fixation in photosynthetic organisms - Pantoea phytobeneficialis
KEGG pathway ppho00710
Organism: Pantoea phytobeneficialis (Prokaryotes > Bacteria > Enterobacteria > Pantoea)
Derived from the reference map by orthology, which does not show that the pathway is active here.
Class: Metabolism > Energy metabolism

CAM (Crassulacean acid metabolism), dark (module M00168, complete in this genome)
1) Phosphoenolpyruvate + CO2 => Oxaloacetate. Orthophosphate + Oxaloacetate <=> H2O + Phosphoenolpyruvate + CO2 (R00345, EC 4.1.1.31). Catalysed by phosphoenolpyruvate carboxylase: CTZ24_19620.
2) Oxaloacetate => (S)-Malate. (S)-Malate + NAD+ <=> Oxaloacetate + NADH + H+ (R00342, EC 1.1.1.37). Catalysed by malate dehydrogenase: CTZ24_18145.

Reductive pentose phosphate cycle (Calvin cycle) (module M00165, partly present)
1) CO2 + D-Ribulose 1,5-bisphosphate => 3-Phospho-D-glycerate. Reaction R00024. No gene is listed for this step.
2) 3-Phospho-D-glycerate => 3-Phospho-D-glyceroyl phosphate. ATP + 3-Phospho-D-glycerate <=> ADP + 3-Phospho-D-glyceroyl phosphate (R01512, EC 2.7.2.3). Catalysed by phosphoglycerate kinase: pgk (CTZ24_12455).
3) 3-Phospho-D-glyceroyl phosphate => D-Glyceraldehyde 3-phosphate. D-Glyceraldehyde 3-phosphate + Orthophosphate + NAD+ <=> 3-Phospho-D-glyceroyl phosphate + NADH + H+ (R01061, EC 1.2.1.12). Catalysed by glyceraldehyde 3-phosphate dehydrogenase (phosphorylating): gap (CTZ24_10175), CTZ24_11165.
4) D-Glyceraldehyde 3-phosphate <=> Glycerone phosphate (R01015, EC 5.3.1.1). Catalysed by triosephosphate isomerase (TIM): CTZ24_19715, CTZ24_26785.
5) D-Glyceraldehyde 3-phosphate + Glycerone phosphate => D-Fructose 1,6-bisphosphate. D-Fructose 1,6-bisphosphate <=> Glycerone phosphate + D-Glyceraldehyde 3-phosphate (R01068, EC 4.1.2.13). Catalysed by fructose-bisphosphate aldolase, class II: CTZ24_05340, CTZ24_09520, CTZ24_11690, CTZ24_11695, CTZ24_12460, CTZ24_16430; fructose-bisphosphate aldolase, class I: CTZ24_15500.
6) D-Fructose 1,6-bisphosphate => D-Fructose 6-phosphate. D-Fructose 1,6-bisphosphate + H2O <=> D-Fructose 6-phosphate + Orthophosphate (R00762, EC 3.1.3.11). Catalysed by fructose-1,6-bisphosphatase II: glpX (CTZ24_19695); fructose-1,6-bisphosphatase I: CTZ24_17910.
7) D-Fructose 6-phosphate + D-Glyceraldehyde 3-phosphate <=> D-Erythrose 4-phosphate + D-Xylulose 5-phosphate (R01067, EC 2.2.1.1). Catalysed by transketolase: CTZ24_08270, CTZ24_08275, tkt (CTZ24_12300), tkt (CTZ24_12440), tkt (CTZ24_14270).
8) D-Erythrose 4-phosphate + Glycerone phosphate => Sedoheptulose 1,7-bisphosphate. Sedoheptulose 1,7-bisphosphate <=> Glycerone phosphate + D-Erythrose 4-phosphate (R01829, EC 4.1.2.13). Catalysed by fructose-bisphosphate aldolase, class II: CTZ24_05340, CTZ24_09520, CTZ24_11690, CTZ24_11695, CTZ24_12460, CTZ24_16430; fructose-bisphosphate aldolase, class I: CTZ24_15500.
9) From the product of step 7: D-Erythrose 4-phosphate + D-Fructose 6-phosphate => Sedoheptulose 7-phosphate + D-Glyceraldehyde 3-phosphate. Sedoheptulose 7-phosphate + D-Glyceraldehyde 3-phosphate <=> D-Erythrose 4-phosphate + D-Fructose 6-phosphate (R08575, EC 2.2.1.2). Catalysed by transaldolase: tal (CTZ24_03230), tal (CTZ24_14275), tal (CTZ24_26530).
10) From the product of step 8: Sedoheptulose 1,7-bisphosphate => Sedoheptulose 7-phosphate. Reaction R01845. No gene is listed for this step.
11) Sedoheptulose 7-phosphate + D-Glyceraldehyde 3-phosphate <=> D-Ribose 5-phosphate + D-Xylulose 5-phosphate (R01641, EC 2.2.1.1). Catalysed by transketolase: CTZ24_08270, CTZ24_08275, tkt.
12) D-Ribose 5-phosphate <=> D-Ribulose 5-phosphate (R01056, EC 5.3.1.6). Catalysed by ribose 5-phosphate isomerase A: CTZ24_12500; ribose 5-phosphate isomerase B: rpiB (CTZ24_26800).
13) From the product of step 11: D-Xylulose 5-phosphate => D-Ribulose 5-phosphate. D-Ribulose 5-phosphate <=> D-Xylulose 5-phosphate (R01529, EC 5.1.3.1). Catalysed by ribulose-phosphate 3-epimerase: CTZ24_18755.
14) D-Ribulose 5-phosphate => D-Ribulose 1,5-bisphosphate. ATP + D-Ribulose 5-phosphate <=> ADP + D-Ribulose 1,5-bisphosphate (R01523, EC 2.7.1.19). Catalysed by phosphoribulokinase: CTZ24_18670.

Further reactions
* Oxaloacetate => Phosphoenolpyruvate. ATP + Oxaloacetate <=> ADP + Phosphoenolpyruvate + CO2 (R00341, EC 4.1.1.49). Catalysed by phosphoenolpyruvate carboxykinase (ATP): pckA (CTZ24_18835), pckA (CTZ24_23365).
* (S)-Malate <=> Pyruvate + CO2. (S)-Malate + NADP+ <=> Pyruvate + CO2 + NADPH + H+ (R00216, EC 1.1.1.40). Catalysed by malate dehydrogenase (oxaloacetate-decarboxylating)(NADP+): CTZ24_14280.

Modules complete in this genome
* CAM (Crassulacean acid metabolism), dark (M00168)
